Pathway: Nicotinate and nicotinamide metabolism - Rhodoluna lacicola
KEGG pathway rla00760
Organism: Rhodoluna lacicola (Prokaryotes > Bacteria > Actinomycetota > Rhodoluna)
Derived from the reference map by orthology, which does not show that the pathway is active here.
Class: Metabolism > Metabolism of cofactors and vitamins

## NAD biosynthesis, aspartate => quinolinate => NAD (module M00115, complete in this genome)
Step 1: L-Aspartate => Iminoaspartate. L-Aspartate + Oxygen <=> Iminoaspartate + Hydrogen peroxide (R00481, EC 1.4.3.16). Catalysed by L-aspartate oxidase: Rhola_00010960.
Step 2: Iminoaspartate => Quinolinate. Quinolinate + 2 H2O + Orthophosphate <=> Iminoaspartate + Glycerone phosphate (R04292, EC 2.5.1.72). Catalysed by quinolinate synthase: Rhola_00010950.
Step 3: Quinolinate => Nicotinate D-ribonucleotide. Nicotinate D-ribonucleotide + Diphosphate + CO2 <=> Quinolinate + 5-Phospho-alpha-D-ribose 1-diphosphate (R03348, EC 2.4.2.19). Catalysed by nicotinate-nucleotide pyrophosphorylase (carboxylating): Rhola_00010970.
Step 4: Nicotinate D-ribonucleotide <=> Deamino-NAD+. ATP + Nicotinate D-ribonucleotide <=> Diphosphate + Deamino-NAD+ (R03005, EC 2.7.7.18). Catalysed by nicotinate-nucleotide adenylyltransferase: Rhola_00005950.
Step 5: Deamino-NAD+ => NAD+. ATP + Deamino-NAD+ + L-Glutamine + H2O <=> AMP + Diphosphate + NAD+ + L-Glutamate (R00257, EC 6.3.5.1). Catalysed by NAD+ synthase (glutamine-hydrolysing): Rhola_00006660.

## Further reactions
- Succinate semialdehyde => Succinate. Succinate semialdehyde + NAD+ + H2O <=> Succinate + NADH + H+ (R00713, EC 1.2.1.16). Catalysed by succinate-semialdehyde dehydrogenase / glutarate-semialdehyde dehydrogenase: Rhola_00000860, Rhola_00003450, Rhola_00003780.
- Succinate semialdehyde => Succinate. Succinate semialdehyde + NADP+ + H2O <=> Succinate + NADPH + H+ (R00714, EC 1.2.1.16, 1.2.1.79). Catalysed by succinate-semialdehyde dehydrogenase / glutarate-semialdehyde dehydrogenase: Rhola_00000860, Rhola_00003450, Rhola_00003780.
- Nicotinate D-ribonucleotide => Nicotinate D-ribonucleoside. Nicotinate D-ribonucleotide + H2O <=> Nicotinate D-ribonucleoside + Orthophosphate (R03346, EC 3.1.3.5). Catalysed by 5'-nucleotidase: Rhola_00013510.
- Nicotinate D-ribonucleoside <=> Nicotinate. Nicotinate D-ribonucleoside + Orthophosphate <=> Nicotinate + alpha-D-Ribose 1-phosphate + H+ (R02295, EC 2.4.2.1). Catalysed by purine-nucleoside phosphorylase: Rhola_00011410.
- Deamino-NAD+ => Nicotinate D-ribonucleotide. Deamino-NAD+ + H2O <=> AMP + Nicotinate D-ribonucleotide (R03004, EC 3.6.1.22). Catalysed by NAD+ diphosphatase: Rhola_00003930.
- NAD+ => Nicotinamide D-ribonucleotide. NAD+ + H2O <=> AMP + Nicotinamide D-ribonucleotide (R00103, EC 3.6.1.22). Catalysed by NAD+ diphosphatase: Rhola_00003930.
- Nicotinamide D-ribonucleotide <=> NAD+. ATP + Nicotinamide D-ribonucleotide <=> Diphosphate + NAD+ (R00137, EC 2.7.7.18). Catalysed by nicotinate-nucleotide adenylyltransferase: Rhola_00005950.
- NAD+ => NADP+. ATP + NAD+ <=> ADP + NADP+ (R00104, EC 2.7.1.23). Catalysed by NAD+ kinase: Rhola_00008980.
- Nicotinamide D-ribonucleotide => Nicotinate D-ribonucleotide. Nicotinamide D-ribonucleotide + H2O <=> Nicotinate D-ribonucleotide + Ammonia (R02322, EC 3.5.1.42). Catalysed by nicotinamide-nucleotide amidase: Rhola_00004740.
- Nicotinamide D-ribonucleotide => Nicotinamide-beta-riboside. Nicotinamide D-ribonucleotide + H2O <=> Nicotinamide-beta-riboside + Orthophosphate (R02323, EC 3.1.3.5). Catalysed by 5'-nucleotidase: Rhola_00013510.
- Nicotinamide-beta-riboside <=> Nicotinamide. Nicotinamide-beta-riboside + Orthophosphate <=> Nicotinamide + alpha-D-Ribose 1-phosphate (R02294, EC 2.4.2.1). Catalysed by purine-nucleoside phosphorylase: Rhola_00011410.

## Modules complete in this genome
- NAD biosynthesis, aspartate => quinolinate => NAD (M00115)
